Organism: Lotus japonicus
Source: PlantRegMap (part 1 of 8)
Method: promoter scan with the factor's binding motif, no further support

Genes with the motif in their promoter (16135):
Lj0g3v0000039, Lj0g3v0000079, Lj0g3v0000089, Lj0g3v0000099, Lj0g3v0000119, Lj0g3v0000169, Lj0g3v0000179, Lj0g3v0000229, Lj0g3v0000569, Lj0g3v0000709, Lj0g3v0000929, Lj0g3v0001569, Lj0g3v0001579, Lj0g3v0001619, Lj0g3v0001639, Lj0g3v0001669, Lj0g3v0001679, Lj0g3v0001719, Lj0g3v0001729, Lj0g3v0001769, Lj0g3v0001799, Lj0g3v0001849, Lj0g3v0001869, Lj0g3v0001889, Lj0g3v0001919,
Lj0g3v0001929, Lj0g3v0001939, Lj0g3v0001949, Lj0g3v0001959, Lj0g3v0001989, Lj0g3v0002019, Lj0g3v0002029, Lj0g3v0002149, Lj0g3v0002399, Lj0g3v0002419, Lj0g3v0002439, Lj0g3v0002539, Lj0g3v0002549, Lj0g3v0002569, Lj0g3v0002589, Lj0g3v0002609, Lj0g3v0002709, Lj0g3v0002799, Lj0g3v0002839, Lj0g3v0002899, Lj0g3v0002939, Lj0g3v0002969, Lj0g3v0002989, Lj0g3v0003029, Lj0g3v0003049,
Lj0g3v0003059, Lj0g3v0003129, Lj0g3v0003139, Lj0g3v0003169, Lj0g3v0003209, Lj0g3v0003259, Lj0g3v0003439, Lj0g3v0003449, Lj0g3v0003499, Lj0g3v0003549, Lj0g3v0003769, Lj0g3v0003819, Lj0g3v0003829, Lj0g3v0003859, Lj0g3v0004109, Lj0g3v0004119, Lj0g3v0004169, Lj0g3v0004229, Lj0g3v0004239, Lj0g3v0004319, Lj0g3v0004339, Lj0g3v0004399, Lj0g3v0004409, Lj0g3v0004469, Lj0g3v0004479,
Lj0g3v0004489, Lj0g3v0004519, Lj0g3v0004549, Lj0g3v0004559, Lj0g3v0004589, Lj0g3v0004709, Lj0g3v0004739, Lj0g3v0004749, Lj0g3v0004879, Lj0g3v0004969, Lj0g3v0004979, Lj0g3v0005049, Lj0g3v0005119, Lj0g3v0005169, Lj0g3v0005209, Lj0g3v0005229, Lj0g3v0005279, Lj0g3v0005339, Lj0g3v0005429, Lj0g3v0005459, Lj0g3v0005469, Lj0g3v0005499, Lj0g3v0005659, Lj0g3v0005749, Lj0g3v0005929,
Lj0g3v0005939, Lj0g3v0005949, Lj0g3v0005999, Lj0g3v0006009, Lj0g3v0006129, Lj0g3v0006139, Lj0g3v0006229, Lj0g3v0006259, Lj0g3v0006269, Lj0g3v0006279, Lj0g3v0006419, Lj0g3v0006439, Lj0g3v0006579, Lj0g3v0006599, Lj0g3v0006749, Lj0g3v0006789, Lj0g3v0006869, Lj0g3v0006879, Lj0g3v0006889, Lj0g3v0006959, Lj0g3v0007329, Lj0g3v0007419, Lj0g3v0007429, Lj0g3v0007449, Lj0g3v0007459,
Lj0g3v0007489, Lj0g3v0007799, Lj0g3v0007809, Lj0g3v0007899, Lj0g3v0008059, Lj0g3v0008069, Lj0g3v0008079, Lj0g3v0008169, Lj0g3v0008229, Lj0g3v0008269, Lj0g3v0008369, Lj0g3v0008399, Lj0g3v0008459, Lj0g3v0008549, Lj0g3v0008669, Lj0g3v0008779, Lj0g3v0008799, Lj0g3v0008809, Lj0g3v0008829, Lj0g3v0008929, Lj0g3v0008969, Lj0g3v0008979, Lj0g3v0008999, Lj0g3v0009049, Lj0g3v0009189,
Lj0g3v0009289, Lj0g3v0009299, Lj0g3v0009309, Lj0g3v0009359, Lj0g3v0009369, Lj0g3v0009439, Lj0g3v0009469, Lj0g3v0009479, Lj0g3v0009709, Lj0g3v0009729, Lj0g3v0009849, Lj0g3v0009959, Lj0g3v0010049, Lj0g3v0010079, Lj0g3v0010149, Lj0g3v0010179, Lj0g3v0010189, Lj0g3v0010309, Lj0g3v0010329, Lj0g3v0010659, Lj0g3v0010709, Lj0g3v0010839, Lj0g3v0011069, Lj0g3v0011199, Lj0g3v0011209,
Lj0g3v0011299, Lj0g3v0011309, Lj0g3v0011459, Lj0g3v0011529, Lj0g3v0011599, Lj0g3v0011759, Lj0g3v0011949, Lj0g3v0011969, Lj0g3v0012039, Lj0g3v0012339, Lj0g3v0012349, Lj0g3v0012369, Lj0g3v0012409, Lj0g3v0012469, Lj0g3v0012589, Lj0g3v0012649, Lj0g3v0012869, Lj0g3v0012889, Lj0g3v0012909, Lj0g3v0012939, Lj0g3v0013019, Lj0g3v0013029, Lj0g3v0013199, Lj0g3v0013269, Lj0g3v0013359,
Lj0g3v0013369, Lj0g3v0013429, Lj0g3v0013439, Lj0g3v0013459, Lj0g3v0013499, Lj0g3v0013599, Lj0g3v0013639, Lj0g3v0013689, Lj0g3v0013719, Lj0g3v0013739, Lj0g3v0013889, Lj0g3v0013899, Lj0g3v0013979, Lj0g3v0014059, Lj0g3v0014209, Lj0g3v0014289, Lj0g3v0014309, Lj0g3v0014329, Lj0g3v0014399, Lj0g3v0014449, Lj0g3v0014469, Lj0g3v0014479, Lj0g3v0014489, Lj0g3v0014539, Lj0g3v0014579,
Lj0g3v0014739, Lj0g3v0014759, Lj0g3v0014779, Lj0g3v0014819, Lj0g3v0014859, Lj0g3v0014899, Lj0g3v0015079, Lj0g3v0015169, Lj0g3v0015209, Lj0g3v0015239, Lj0g3v0015249, Lj0g3v0015259, Lj0g3v0015299, Lj0g3v0015419, Lj0g3v0015449, Lj0g3v0015459, Lj0g3v0015549, Lj0g3v0015589, Lj0g3v0015629, Lj0g3v0015639, Lj0g3v0015649, Lj0g3v0015689, Lj0g3v0015699, Lj0g3v0015709, Lj0g3v0015719,
Lj0g3v0015769, Lj0g3v0015789, Lj0g3v0015799, Lj0g3v0015859, Lj0g3v0015889, Lj0g3v0015929, Lj0g3v0015949, Lj0g3v0015969, Lj0g3v0016049, Lj0g3v0016089, Lj0g3v0016099, Lj0g3v0016119, Lj0g3v0016279, Lj0g3v0016509, Lj0g3v0016519, Lj0g3v0016549, Lj0g3v0016659, Lj0g3v0016669, Lj0g3v0016809, Lj0g3v0016829, Lj0g3v0016859, Lj0g3v0016879, Lj0g3v0016919, Lj0g3v0016979, Lj0g3v0017039,
Lj0g3v0017069, Lj0g3v0017099, Lj0g3v0017149, Lj0g3v0017199, Lj0g3v0017269, Lj0g3v0017309, Lj0g3v0017319, Lj0g3v0017329, Lj0g3v0017329.2, Lj0g3v0017349, Lj0g3v0017359, Lj0g3v0017569, Lj0g3v0017669, Lj0g3v0017739, Lj0g3v0017789, Lj0g3v0017859, Lj0g3v0017899, Lj0g3v0018079, Lj0g3v0018239, Lj0g3v0018379, Lj0g3v0018399, Lj0g3v0018409, Lj0g3v0018559, Lj0g3v0018619, Lj0g3v0018629,
Lj0g3v0018639, Lj0g3v0018649, Lj0g3v0018659, Lj0g3v0018679, Lj0g3v0018729, Lj0g3v0018749, Lj0g3v0018789, Lj0g3v0018799, Lj0g3v0018849, Lj0g3v0018899, Lj0g3v0018969, Lj0g3v0019049, Lj0g3v0019079, Lj0g3v0019199, Lj0g3v0019429, Lj0g3v0019449, Lj0g3v0019469, Lj0g3v0019479, Lj0g3v0019559, Lj0g3v0019569, Lj0g3v0019669, Lj0g3v0019679, Lj0g3v0019719, Lj0g3v0019729, Lj0g3v0019759,
Lj0g3v0019819, Lj0g3v0019889, Lj0g3v0019969, Lj0g3v0019979, Lj0g3v0020039, Lj0g3v0020069, Lj0g3v0020079, Lj0g3v0020109, Lj0g3v0020149, Lj0g3v0020199, Lj0g3v0020239, Lj0g3v0020299, Lj0g3v0020309, Lj0g3v0020319, Lj0g3v0020469, Lj0g3v0020479, Lj0g3v0020559, Lj0g3v0020569, Lj0g3v0020579, Lj0g3v0020659, Lj0g3v0020719, Lj0g3v0020739, Lj0g3v0020899, Lj0g3v0020969, Lj0g3v0020999,
Lj0g3v0021009, Lj0g3v0021049, Lj0g3v0021129, Lj0g3v0021209, Lj0g3v0021219, Lj0g3v0021329, Lj0g3v0021379, Lj0g3v0021509, Lj0g3v0021529, Lj0g3v0021589, Lj0g3v0021639, Lj0g3v0021649, Lj0g3v0021849, Lj0g3v0021919, Lj0g3v0021969, Lj0g3v0022069, Lj0g3v0022119, Lj0g3v0022129, Lj0g3v0022399, Lj0g3v0022509, Lj0g3v0022519, Lj0g3v0022549, Lj0g3v0022569, Lj0g3v0022579, Lj0g3v0022649,
Lj0g3v0022669, Lj0g3v0022719, Lj0g3v0022729, Lj0g3v0022739, Lj0g3v0022819, Lj0g3v0022879, Lj0g3v0022889, Lj0g3v0022919, Lj0g3v0022989, Lj0g3v0023659, Lj0g3v0023799, Lj0g3v0023809, Lj0g3v0023819, Lj0g3v0023939, Lj0g3v0023979, Lj0g3v0023989, Lj0g3v0024069, Lj0g3v0024109, Lj0g3v0024279, Lj0g3v0024329, Lj0g3v0024359, Lj0g3v0024419, Lj0g3v0024469, Lj0g3v0024489, Lj0g3v0024529,
Lj0g3v0024689, Lj0g3v0024809, Lj0g3v0024839, Lj0g3v0024939, Lj0g3v0026789, Lj0g3v0026819, Lj0g3v0026849, Lj0g3v0026859, Lj0g3v0026869, Lj0g3v0026899, Lj0g3v0027089, Lj0g3v0027099, Lj0g3v0027119, Lj0g3v0027129, Lj0g3v0031859, Lj0g3v0031929, Lj0g3v0031939, Lj0g3v0032119, Lj0g3v0032199, Lj0g3v0032209, Lj0g3v0032229, Lj0g3v0032279, Lj0g3v0032319, Lj0g3v0032349, Lj0g3v0032419,
Lj0g3v0032429, Lj0g3v0032599, Lj0g3v0032609, Lj0g3v0032649, Lj0g3v0032719, Lj0g3v0032759, Lj0g3v0032869, Lj0g3v0032929, Lj0g3v0032989, Lj0g3v0033089, Lj0g3v0033179, Lj0g3v0033249, Lj0g3v0033259, Lj0g3v0033309, Lj0g3v0033319, Lj0g3v0033359, Lj0g3v0033439, Lj0g3v0033469, Lj0g3v0033479, Lj0g3v0033639, Lj0g3v0033719, Lj0g3v0033729, Lj0g3v0033989, Lj0g3v0034009, Lj0g3v0034029,
Lj0g3v0034039, Lj0g3v0034199, Lj0g3v0034209, Lj0g3v0034259, Lj0g3v0034399, Lj0g3v0034629, Lj0g3v0034639, Lj0g3v0034649, Lj0g3v0034749, Lj0g3v0034759, Lj0g3v0034829, Lj0g3v0034869, Lj0g3v0034879, Lj0g3v0034899, Lj0g3v0034909, Lj0g3v0035229, Lj0g3v0035239, Lj0g3v0035249, Lj0g3v0035289, Lj0g3v0035299, Lj0g3v0035419, Lj0g3v0035439, Lj0g3v0035549, Lj0g3v0035879, Lj0g3v0036029,
Lj0g3v0036059, Lj0g3v0036109, Lj0g3v0036119, Lj0g3v0036209, Lj0g3v0036219, Lj0g3v0036309, Lj0g3v0036379, Lj0g3v0036389, Lj0g3v0036399, Lj0g3v0036569, Lj0g3v0036629, Lj0g3v0036659, Lj0g3v0036759, Lj0g3v0036799, Lj0g3v0036829, Lj0g3v0036839, Lj0g3v0036849, Lj0g3v0036879, Lj0g3v0036899, Lj0g3v0036969, Lj0g3v0036989, Lj0g3v0037069, Lj0g3v0037179, Lj0g3v0037219, Lj0g3v0037549,
Lj0g3v0037559, Lj0g3v0037569, Lj0g3v0037579, Lj0g3v0037679, Lj0g3v0037719, Lj0g3v0037739, Lj0g3v0037989, Lj0g3v0038029, Lj0g3v0038129, Lj0g3v0038209, Lj0g3v0038249, Lj0g3v0038269, Lj0g3v0038289, Lj0g3v0038329, Lj0g3v0038409, Lj0g3v0038519, Lj0g3v0038549, Lj0g3v0038669, Lj0g3v0038679, Lj0g3v0038689, Lj0g3v0038759, Lj0g3v0038799, Lj0g3v0038859, Lj0g3v0038899, Lj0g3v0038979,
Lj0g3v0038999, Lj0g3v0039219, Lj0g3v0039229, Lj0g3v0039279, Lj0g3v0039449, Lj0g3v0039469, Lj0g3v0039519, Lj0g3v0039609, Lj0g3v0039619, Lj0g3v0039629, Lj0g3v0039779, Lj0g3v0039859, Lj0g3v0039929, Lj0g3v0039969, Lj0g3v0040019, Lj0g3v0040049, Lj0g3v0040139, Lj0g3v0040159, Lj0g3v0040229, Lj0g3v0040359, Lj0g3v0040379, Lj0g3v0040409, Lj0g3v0040419, Lj0g3v0040439, Lj0g3v0040489,
Lj0g3v0040729, Lj0g3v0040759, Lj0g3v0040799, Lj0g3v0040809, Lj0g3v0040819, Lj0g3v0041039, Lj0g3v0041059, Lj0g3v0041089, Lj0g3v0041189, Lj0g3v0041269, Lj0g3v0041299, Lj0g3v0041319, Lj0g3v0041359, Lj0g3v0041429, Lj0g3v0041469, Lj0g3v0041529, Lj0g3v0041579, Lj0g3v0041589, Lj0g3v0041599, Lj0g3v0041629, Lj0g3v0041639, Lj0g3v0041739, Lj0g3v0041919, Lj0g3v0041929, Lj0g3v0041939,
Lj0g3v0042059, Lj0g3v0042149, Lj0g3v0042189, Lj0g3v0042199, Lj0g3v0042369, Lj0g3v0042519, Lj0g3v0042789, Lj0g3v0042809, Lj0g3v0042819, Lj0g3v0042849, Lj0g3v0042859, Lj0g3v0042879, Lj0g3v0042909, Lj0g3v0042929, Lj0g3v0042939, Lj0g3v0042959, Lj0g3v0042969, Lj0g3v0043029, Lj0g3v0043039, Lj0g3v0043059, Lj0g3v0043079, Lj0g3v0043089, Lj0g3v0043179, Lj0g3v0043229, Lj0g3v0043319,
Lj0g3v0043329, Lj0g3v0043369, Lj0g3v0043459, Lj0g3v0043499, Lj0g3v0043549, Lj0g3v0043559, Lj0g3v0043589, Lj0g3v0043659, Lj0g3v0043679, Lj0g3v0043729, Lj0g3v0043779, Lj0g3v0043789, Lj0g3v0043819, Lj0g3v0043829, Lj0g3v0043929, Lj0g3v0043969, Lj0g3v0044179, Lj0g3v0044189, Lj0g3v0044199, Lj0g3v0044699, Lj0g3v0044709, Lj0g3v0044859, Lj0g3v0044919, Lj0g3v0044969, Lj0g3v0045029,
Lj0g3v0045089, Lj0g3v0045099, Lj0g3v0045139, Lj0g3v0045159, Lj0g3v0045179, Lj0g3v0045249, Lj0g3v0045259, Lj0g3v0045329, Lj0g3v0045509, Lj0g3v0045619, Lj0g3v0045639, Lj0g3v0045769, Lj0g3v0045779, Lj0g3v0045789, Lj0g3v0045829, Lj0g3v0045869, Lj0g3v0045909, Lj0g3v0046019, Lj0g3v0046049, Lj0g3v0046089, Lj0g3v0046129, Lj0g3v0046209, Lj0g3v0046409, Lj0g3v0046529, Lj0g3v0046669,
Lj0g3v0046679, Lj0g3v0046709, Lj0g3v0046769, Lj0g3v0046819, Lj0g3v0046839, Lj0g3v0046849, Lj0g3v0046919, Lj0g3v0046929, Lj0g3v0046939, Lj0g3v0046979, Lj0g3v0047009, Lj0g3v0047059, Lj0g3v0047099, Lj0g3v0047109, Lj0g3v0047169, Lj0g3v0047219, Lj0g3v0047379, Lj0g3v0047409, Lj0g3v0047449, Lj0g3v0047579, Lj0g3v0047609, Lj0g3v0047659, Lj0g3v0047679, Lj0g3v0047819, Lj0g3v0047849,
Lj0g3v0047859, Lj0g3v0047869, Lj0g3v0047989, Lj0g3v0048009, Lj0g3v0048019, Lj0g3v0048049, Lj0g3v0048309, Lj0g3v0048329, Lj0g3v0048339, Lj0g3v0048349, Lj0g3v0048359, Lj0g3v0048379, Lj0g3v0048409, Lj0g3v0048489, Lj0g3v0048509, Lj0g3v0048519, Lj0g3v0048529, Lj0g3v0048539, Lj0g3v0048619, Lj0g3v0048629, Lj0g3v0048639, Lj0g3v0048669, Lj0g3v0048789, Lj0g3v0048869, Lj0g3v0048879,
Lj0g3v0048889, Lj0g3v0048939, Lj0g3v0048999, Lj0g3v0049009, Lj0g3v0049049, Lj0g3v0049139, Lj0g3v0049219, Lj0g3v0049229, Lj0g3v0049279, Lj0g3v0049349, Lj0g3v0049389, Lj0g3v0049399, Lj0g3v0049409, Lj0g3v0049439, Lj0g3v0049579, Lj0g3v0049629, Lj0g3v0049639, Lj0g3v0049669, Lj0g3v0049689, Lj0g3v0049879, Lj0g3v0049899, Lj0g3v0049939, Lj0g3v0050029, Lj0g3v0050159, Lj0g3v0050169,
Lj0g3v0050199, Lj0g3v0050239, Lj0g3v0050249, Lj0g3v0050259, Lj0g3v0050289, Lj0g3v0050349, Lj0g3v0050459, Lj0g3v0050469, Lj0g3v0050599, Lj0g3v0050659, Lj0g3v0050669, Lj0g3v0050809, Lj0g3v0050829, Lj0g3v0050859, Lj0g3v0050879, Lj0g3v0050889, Lj0g3v0050949, Lj0g3v0052599, Lj0g3v0053719, Lj0g3v0053859, Lj0g3v0053919, Lj0g3v0053939, Lj0g3v0053949, Lj0g3v0053959, Lj0g3v0053989,
Lj0g3v0054019, Lj0g3v0054039, Lj0g3v0054049, Lj0g3v0054059, Lj0g3v0054239, Lj0g3v0054339, Lj0g3v0054379, Lj0g3v0054439, Lj0g3v0054449, Lj0g3v0054469, Lj0g3v0054489, Lj0g3v0054539, Lj0g3v0054559, Lj0g3v0054619, Lj0g3v0054629, Lj0g3v0054649, Lj0g3v0054659, Lj0g3v0054669, Lj0g3v0054989, Lj0g3v0055049, Lj0g3v0055089, Lj0g3v0055209, Lj0g3v0055229, Lj0g3v0055339, Lj0g3v0055359,
Lj0g3v0055509, Lj0g3v0055529, Lj0g3v0055609, Lj0g3v0055619, Lj0g3v0055639, Lj0g3v0055689, Lj0g3v0055789, Lj0g3v0055799, Lj0g3v0055839, Lj0g3v0055849, Lj0g3v0055859, Lj0g3v0055869, Lj0g3v0055889, Lj0g3v0055959, Lj0g3v0055969, Lj0g3v0056009, Lj0g3v0056019, Lj0g3v0056129, Lj0g3v0056209, Lj0g3v0056239, Lj0g3v0056329, Lj0g3v0056359, Lj0g3v0056379, Lj0g3v0056389, Lj0g3v0056429,
Lj0g3v0056539, Lj0g3v0056659, Lj0g3v0056729, Lj0g3v0056769, Lj0g3v0056779, Lj0g3v0056829, Lj0g3v0056839, Lj0g3v0056849, Lj0g3v0056949, Lj0g3v0057069, Lj0g3v0057079, Lj0g3v0057089, Lj0g3v0057109, Lj0g3v0057119, Lj0g3v0057189, Lj0g3v0057219, Lj0g3v0057229, Lj0g3v0057249, Lj0g3v0057259, Lj0g3v0057339, Lj0g3v0057519, Lj0g3v0057549, Lj0g3v0057569, Lj0g3v0057589, Lj0g3v0057609,
Lj0g3v0057669, Lj0g3v0057709.3, Lj0g3v0057749, Lj0g3v0057759, Lj0g3v0057829, Lj0g3v0057859, Lj0g3v0057869, Lj0g3v0057909, Lj0g3v0057949, Lj0g3v0057969, Lj0g3v0058079, Lj0g3v0058089, Lj0g3v0058119, Lj0g3v0058129, Lj0g3v0058219, Lj0g3v0058379, Lj0g3v0058489, Lj0g3v0058499, Lj0g3v0058609, Lj0g3v0058709, Lj0g3v0058739, Lj0g3v0058779, Lj0g3v0058809, Lj0g3v0058839, Lj0g3v0058899,
Lj0g3v0058909, Lj0g3v0058929, Lj0g3v0058939, Lj0g3v0058959, Lj0g3v0059019, Lj0g3v0059099, Lj0g3v0059419, Lj0g3v0059549.2, Lj0g3v0059589, Lj0g3v0059639, Lj0g3v0059649, Lj0g3v0059659, Lj0g3v0059699, Lj0g3v0059729, Lj0g3v0059739, Lj0g3v0059759, Lj0g3v0059779, Lj0g3v0059789, Lj0g3v0059799, Lj0g3v0059809, Lj0g3v0059869, Lj0g3v0059929, Lj0g3v0059969, Lj0g3v0060009, Lj0g3v0060049,
Lj0g3v0060079, Lj0g3v0060129, Lj0g3v0060139, Lj0g3v0060169, Lj0g3v0060189, Lj0g3v0060259, Lj0g3v0060269, Lj0g3v0060279, Lj0g3v0060449, Lj0g3v0060559, Lj0g3v0060579, Lj0g3v0060589, Lj0g3v0060619, Lj0g3v0060669, Lj0g3v0060729, Lj0g3v0060849, Lj0g3v0060949, Lj0g3v0060959, Lj0g3v0060969, Lj0g3v0060979, Lj0g3v0060999, Lj0g3v0061059, Lj0g3v0061089, Lj0g3v0061129, Lj0g3v0061149,
Lj0g3v0061179, Lj0g3v0061199, Lj0g3v0061259, Lj0g3v0061329, Lj0g3v0061349, Lj0g3v0061459, Lj0g3v0061469, Lj0g3v0061479, Lj0g3v0061569, Lj0g3v0061579, Lj0g3v0061659, Lj0g3v0061669, Lj0g3v0061729, Lj0g3v0061769, Lj0g3v0061779, Lj0g3v0061789, Lj0g3v0061799, Lj0g3v0061809, Lj0g3v0061839, Lj0g3v0061849, Lj0g3v0061899, Lj0g3v0061999, Lj0g3v0062139, Lj0g3v0062179, Lj0g3v0062189,
Lj0g3v0062199, Lj0g3v0062269, Lj0g3v0062279, Lj0g3v0062349, Lj0g3v0062369, Lj0g3v0062549, Lj0g3v0062649, Lj0g3v0062729, Lj0g3v0062739, Lj0g3v0062809, Lj0g3v0062949, Lj0g3v0062989, Lj0g3v0062999, Lj0g3v0063039, Lj0g3v0063229, Lj0g3v0063259, Lj0g3v0063279, Lj0g3v0063339, Lj0g3v0063469, Lj0g3v0063509, Lj0g3v0063519, Lj0g3v0063539, Lj0g3v0063599, Lj0g3v0063649, Lj0g3v0063799,
Lj0g3v0063819, Lj0g3v0063829, Lj0g3v0063869, Lj0g3v0063939, Lj0g3v0064069, Lj0g3v0064079, Lj0g3v0064099, Lj0g3v0064149, Lj0g3v0064159, Lj0g3v0064169, Lj0g3v0064189, Lj0g3v0064199, Lj0g3v0064209, Lj0g3v0064259, Lj0g3v0064329, Lj0g3v0064379, Lj0g3v0064419, Lj0g3v0064519, Lj0g3v0064539, Lj0g3v0064569, Lj0g3v0064589, Lj0g3v0064609, Lj0g3v0064669, Lj0g3v0064689, Lj0g3v0064749,
Lj0g3v0064779, Lj0g3v0064789, Lj0g3v0064809, Lj0g3v0064839, Lj0g3v0064849, Lj0g3v0064959, Lj0g3v0064969, Lj0g3v0064989, Lj0g3v0065059, Lj0g3v0065089, Lj0g3v0065099, Lj0g3v0065229, Lj0g3v0065249, Lj0g3v0065259, Lj0g3v0065299, Lj0g3v0065309, Lj0g3v0065369, Lj0g3v0065489, Lj0g3v0065519, Lj0g3v0065549, Lj0g3v0065559, Lj0g3v0065579, Lj0g3v0065649, Lj0g3v0065729, Lj0g3v0065749,
Lj0g3v0065839, Lj0g3v0065879, Lj0g3v0065939, Lj0g3v0065959, Lj0g3v0065989, Lj0g3v0066009, Lj0g3v0066119, Lj0g3v0066139, Lj0g3v0066199, Lj0g3v0066209, Lj0g3v0066239, Lj0g3v0066339, Lj0g3v0066359, Lj0g3v0066369, Lj0g3v0066409, Lj0g3v0066499, Lj0g3v0066509, Lj0g3v0066589, Lj0g3v0066599, Lj0g3v0066619, Lj0g3v0066759, Lj0g3v0066769, Lj0g3v0066799, Lj0g3v0066819, Lj0g3v0066859,
Lj0g3v0066879, Lj0g3v0066889, Lj0g3v0066959, Lj0g3v0067009, Lj0g3v0067039, Lj0g3v0067059, Lj0g3v0067099, Lj0g3v0067199, Lj0g3v0067209, Lj0g3v0067219, Lj0g3v0067239, Lj0g3v0067249, Lj0g3v0067339, Lj0g3v0067349, Lj0g3v0067409, Lj0g3v0067419, Lj0g3v0067549, Lj0g3v0067559, Lj0g3v0067569, Lj0g3v0067579, Lj0g3v0067699, Lj0g3v0067799, Lj0g3v0067839, Lj0g3v0067919, Lj0g3v0067929,
Lj0g3v0067959, Lj0g3v0067999, Lj0g3v0068099, Lj0g3v0068109, Lj0g3v0068219, Lj0g3v0068229, Lj0g3v0068489, Lj0g3v0068519, Lj0g3v0068559, Lj0g3v0068569, Lj0g3v0068589, Lj0g3v0068599, Lj0g3v0068619, Lj0g3v0068629, Lj0g3v0068769, Lj0g3v0068859, Lj0g3v0068869, Lj0g3v0068879, Lj0g3v0068899, Lj0g3v0068909, Lj0g3v0068929, Lj0g3v0068979, Lj0g3v0069089, Lj0g3v0069119, Lj0g3v0069149,
Lj0g3v0069199, Lj0g3v0069309, Lj0g3v0069439, Lj0g3v0069459, Lj0g3v0069469, Lj0g3v0069659, Lj0g3v0069709, Lj0g3v0069809, Lj0g3v0069859, Lj0g3v0069959, Lj0g3v0069969, Lj0g3v0069989, Lj0g3v0070009, Lj0g3v0070119, Lj0g3v0070199, Lj0g3v0070239, Lj0g3v0070319, Lj0g3v0070459, Lj0g3v0070499, Lj0g3v0070579, Lj0g3v0070729, Lj0g3v0070759, Lj0g3v0070769, Lj0g3v0070859, Lj0g3v0070869,
Lj0g3v0070889, Lj0g3v0070939, Lj0g3v0070979, Lj0g3v0070989, Lj0g3v0070999, Lj0g3v0071029, Lj0g3v0071099, Lj0g3v0071109, Lj0g3v0071129, Lj0g3v0071169, Lj0g3v0071249, Lj0g3v0071289, Lj0g3v0071299, Lj0g3v0071439, Lj0g3v0071469, Lj0g3v0071519, Lj0g3v0071529, Lj0g3v0071539, Lj0g3v0071549, Lj0g3v0071589, Lj0g3v0071619, Lj0g3v0071729, Lj0g3v0071739, Lj0g3v0071819, Lj0g3v0071849,
Lj0g3v0071859, Lj0g3v0071879, Lj0g3v0071949, Lj0g3v0072099, Lj0g3v0072119, Lj0g3v0072199, Lj0g3v0072269, Lj0g3v0072279, Lj0g3v0072289, Lj0g3v0072469, Lj0g3v0072519, Lj0g3v0072599, Lj0g3v0072749, Lj0g3v0072839, Lj0g3v0072919, Lj0g3v0072979, Lj0g3v0073119, Lj0g3v0073129, Lj0g3v0073459, Lj0g3v0073579, Lj0g3v0073589, Lj0g3v0073599, Lj0g3v0073629, Lj0g3v0073659, Lj0g3v0073679,
Lj0g3v0073689, Lj0g3v0073759, Lj0g3v0073769, Lj0g3v0073809, Lj0g3v0073979, Lj0g3v0074069, Lj0g3v0074179, Lj0g3v0074219, Lj0g3v0074239, Lj0g3v0074479, Lj0g3v0074619, Lj0g3v0074689, Lj0g3v0074809, Lj0g3v0074849, Lj0g3v0074879, Lj0g3v0075009, Lj0g3v0075019, Lj0g3v0075059, Lj0g3v0075069, Lj0g3v0075089, Lj0g3v0075179, Lj0g3v0075249, Lj0g3v0075429, Lj0g3v0075439, Lj0g3v0075469,
Lj0g3v0075529, Lj0g3v0075549, Lj0g3v0075699, Lj0g3v0075709, Lj0g3v0075719, Lj0g3v0075839, Lj0g3v0075999, Lj0g3v0076089, Lj0g3v0076119, Lj0g3v0076129, Lj0g3v0076199, Lj0g3v0076259, Lj0g3v0076449, Lj0g3v0076479, Lj0g3v0076489, Lj0g3v0076499, Lj0g3v0076519, Lj0g3v0076539, Lj0g3v0076589, Lj0g3v0076729, Lj0g3v0076989, Lj0g3v0077059, Lj0g3v0077119, Lj0g3v0077139, Lj0g3v0077339,
Lj0g3v0077349, Lj0g3v0077399, Lj0g3v0077409, Lj0g3v0077429, Lj0g3v0077439, Lj0g3v0077469, Lj0g3v0077549, Lj0g3v0077659, Lj0g3v0077699, Lj0g3v0077719, Lj0g3v0077759, Lj0g3v0077829, Lj0g3v0077869, Lj0g3v0077959, Lj0g3v0078029, Lj0g3v0078159, Lj0g3v0078179, Lj0g3v0078189, Lj0g3v0078259, Lj0g3v0078299, Lj0g3v0078349, Lj0g3v0078369, Lj0g3v0078479, Lj0g3v0078509, Lj0g3v0078529,
Lj0g3v0078549, Lj0g3v0078559, Lj0g3v0078799, Lj0g3v0078849, Lj0g3v0078919, Lj0g3v0078929, Lj0g3v0078949, Lj0g3v0078989, Lj0g3v0079029, Lj0g3v0079049, Lj0g3v0079059, Lj0g3v0079069, Lj0g3v0079099, Lj0g3v0079109, Lj0g3v0079189, Lj0g3v0079199, Lj0g3v0079249, Lj0g3v0079339, Lj0g3v0079409, Lj0g3v0079449, Lj0g3v0079469, Lj0g3v0079609, Lj0g3v0079619, Lj0g3v0079689, Lj0g3v0079699,
Lj0g3v0079709, Lj0g3v0079779, Lj0g3v0079839, Lj0g3v0079869, Lj0g3v0079969, Lj0g3v0079989, Lj0g3v0080109, Lj0g3v0080119, Lj0g3v0080129, Lj0g3v0080189, Lj0g3v0080309, Lj0g3v0080319, Lj0g3v0080459, Lj0g3v0080469, Lj0g3v0080489, Lj0g3v0080499, Lj0g3v0080529, Lj0g3v0080849, Lj0g3v0081039, Lj0g3v0081129, Lj0g3v0081259, Lj0g3v0081279, Lj0g3v0081339, Lj0g3v0081359, Lj0g3v0081369,
Lj0g3v0081389, Lj0g3v0081409, Lj0g3v0081429, Lj0g3v0081449, Lj0g3v0081529, Lj0g3v0081639, Lj0g3v0081659, Lj0g3v0081709, Lj0g3v0081789, Lj0g3v0081819, Lj0g3v0081959, Lj0g3v0081989, Lj0g3v0082069, Lj0g3v0082239, Lj0g3v0082249, Lj0g3v0082269, Lj0g3v0082349, Lj0g3v0082449, Lj0g3v0082489, Lj0g3v0082529, Lj0g3v0082569, Lj0g3v0082579, Lj0g3v0082799, Lj0g3v0082809, Lj0g3v0082839,
Lj0g3v0082899, Lj0g3v0082919, Lj0g3v0082929, Lj0g3v0082969, Lj0g3v0083029, Lj0g3v0083039, Lj0g3v0083109, Lj0g3v0083209, Lj0g3v0083229, Lj0g3v0083339, Lj0g3v0083349, Lj0g3v0083439, Lj0g3v0083459, Lj0g3v0083589, Lj0g3v0083629, Lj0g3v0083669, Lj0g3v0083729, Lj0g3v0083819, Lj0g3v0083919, Lj0g3v0083929, Lj0g3v0084059, Lj0g3v0084069, Lj0g3v0084149, Lj0g3v0084239, Lj0g3v0084299,
Lj0g3v0084309, Lj0g3v0084359, Lj0g3v0084419, Lj0g3v0084569, Lj0g3v0084629, Lj0g3v0084689, Lj0g3v0084729, Lj0g3v0084739, Lj0g3v0084759, Lj0g3v0084779, Lj0g3v0084819, Lj0g3v0084879, Lj0g3v0084889, Lj0g3v0084979, Lj0g3v0085049, Lj0g3v0085109, Lj0g3v0085139, Lj0g3v0085169, Lj0g3v0085179, Lj0g3v0085249, Lj0g3v0085259, Lj0g3v0085269, Lj0g3v0085309, Lj0g3v0085319, Lj0g3v0085339,
Lj0g3v0085349, Lj0g3v0085429, Lj0g3v0085459, Lj0g3v0085479, Lj0g3v0085489, Lj0g3v0085509, Lj0g3v0085529, Lj0g3v0085559, Lj0g3v0085599, Lj0g3v0085609, Lj0g3v0085659, Lj0g3v0085729, Lj0g3v0085749, Lj0g3v0085829, Lj0g3v0085909, Lj0g3v0085939, Lj0g3v0086019, Lj0g3v0086029, Lj0g3v0086079, Lj0g3v0086189, Lj0g3v0086219, Lj0g3v0086229, Lj0g3v0086309, Lj0g3v0086349, Lj0g3v0086439,
Lj0g3v0086469, Lj0g3v0086519, Lj0g3v0086599, Lj0g3v0086609, Lj0g3v0086719, Lj0g3v0086739, Lj0g3v0086869, Lj0g3v0086899, Lj0g3v0086959, Lj0g3v0086999, Lj0g3v0087059, Lj0g3v0087069, Lj0g3v0087079, Lj0g3v0087109, Lj0g3v0087159, Lj0g3v0087299, Lj0g3v0087319, Lj0g3v0087409, Lj0g3v0087489, Lj0g3v0087509, Lj0g3v0087589, Lj0g3v0087619, Lj0g3v0087629, Lj0g3v0087709, Lj0g3v0087719,
Lj0g3v0087729, Lj0g3v0087779, Lj0g3v0087789, Lj0g3v0087799, Lj0g3v0087839, Lj0g3v0087879, Lj0g3v0087899, Lj0g3v0087949, Lj0g3v0087989, Lj0g3v0087999, Lj0g3v0088009, Lj0g3v0088019, Lj0g3v0088119, Lj0g3v0088189, Lj0g3v0088199, Lj0g3v0088239, Lj0g3v0088269, Lj0g3v0088279, Lj0g3v0088339, Lj0g3v0088409, Lj0g3v0088459, Lj0g3v0088519, Lj0g3v0088529, Lj0g3v0088599, Lj0g3v0088639,
Lj0g3v0088679, Lj0g3v0088919, Lj0g3v0088959, Lj0g3v0089069, Lj0g3v0089099, Lj0g3v0089189, Lj0g3v0089199, Lj0g3v0089209, Lj0g3v0089279, Lj0g3v0089349, Lj0g3v0089389, Lj0g3v0089479, Lj0g3v0089499, Lj0g3v0089509, Lj0g3v0089689, Lj0g3v0089729, Lj0g3v0089749, Lj0g3v0089759, Lj0g3v0089779, Lj0g3v0089829, Lj0g3v0089869, Lj0g3v0089939, Lj0g3v0089949, Lj0g3v0089979, Lj0g3v0090009,
Lj0g3v0090239, Lj0g3v0090249, Lj0g3v0090269, Lj0g3v0090279, Lj0g3v0090289, Lj0g3v0090359, Lj0g3v0090479, Lj0g3v0090489, Lj0g3v0090519, Lj0g3v0090559, Lj0g3v0090569, Lj0g3v0090579, Lj0g3v0090589, Lj0g3v0090599, Lj0g3v0090619, Lj0g3v0090659, Lj0g3v0090669, Lj0g3v0090729, Lj0g3v0090809, Lj0g3v0090829, Lj0g3v0090949, Lj0g3v0090979, Lj0g3v0091009, Lj0g3v0091019, Lj0g3v0091029,
Lj0g3v0091069, Lj0g3v0091099, Lj0g3v0091109, Lj0g3v0091129, Lj0g3v0091139, Lj0g3v0091149, Lj0g3v0091169, Lj0g3v0091189, Lj0g3v0091299, Lj0g3v0091339, Lj0g3v0091429, Lj0g3v0091449, Lj0g3v0091469, Lj0g3v0091539, Lj0g3v0091559, Lj0g3v0091569, Lj0g3v0091579, Lj0g3v0091619, Lj0g3v0091629, Lj0g3v0091669, Lj0g3v0091739, Lj0g3v0091899, Lj0g3v0092059, Lj0g3v0092069, Lj0g3v0092109,
Lj0g3v0092169, Lj0g3v0092229, Lj0g3v0092239, Lj0g3v0092279, Lj0g3v0092369, Lj0g3v0092639, Lj0g3v0092689, Lj0g3v0092709, Lj0g3v0092769, Lj0g3v0092879, Lj0g3v0092889, Lj0g3v0092959, Lj0g3v0092979, Lj0g3v0093019, Lj0g3v0093039, Lj0g3v0093129, Lj0g3v0093229, Lj0g3v0093369, Lj0g3v0093499, Lj0g3v0093539, Lj0g3v0093599, Lj0g3v0093619, Lj0g3v0093629, Lj0g3v0093739, Lj0g3v0093769,
Lj0g3v0093819, Lj0g3v0093829, Lj0g3v0093869, Lj0g3v0093879, Lj0g3v0093889, Lj0g3v0093899, Lj0g3v0093919, Lj0g3v0094019, Lj0g3v0094029, Lj0g3v0094079, Lj0g3v0094169, Lj0g3v0094179, Lj0g3v0094189, Lj0g3v0094259, Lj0g3v0094339, Lj0g3v0094359, Lj0g3v0094429, Lj0g3v0094439, Lj0g3v0094459, Lj0g3v0094509, Lj0g3v0094629, Lj0g3v0094749, Lj0g3v0094799, Lj0g3v0094819, Lj0g3v0094979,
Lj0g3v0095049, Lj0g3v0095079, Lj0g3v0095089, Lj0g3v0095139, Lj0g3v0095189, Lj0g3v0095199, Lj0g3v0095319, Lj0g3v0095369, Lj0g3v0095399, Lj0g3v0095409, Lj0g3v0095449, Lj0g3v0095479, Lj0g3v0095549, Lj0g3v0095589, Lj0g3v0095699, Lj0g3v0095729, Lj0g3v0095819, Lj0g3v0095869, Lj0g3v0095879, Lj0g3v0096069, Lj0g3v0096089, Lj0g3v0096159, Lj0g3v0096219, Lj0g3v0096229, Lj0g3v0096239,
Lj0g3v0096279, Lj0g3v0096319, Lj0g3v0096419, Lj0g3v0096429, Lj0g3v0096459, Lj0g3v0096579, Lj0g3v0096629, Lj0g3v0096649, Lj0g3v0096669, Lj0g3v0096719, Lj0g3v0096729, Lj0g3v0096809, Lj0g3v0096849, Lj0g3v0096859, Lj0g3v0096889, Lj0g3v0096929, Lj0g3v0096939, Lj0g3v0097019, Lj0g3v0097079, Lj0g3v0097239, Lj0g3v0097249, Lj0g3v0097279, Lj0g3v0097339, Lj0g3v0097429, Lj0g3v0097489,
Lj0g3v0097549, Lj0g3v0097579, Lj0g3v0097589, Lj0g3v0097709, Lj0g3v0097739, Lj0g3v0097779, Lj0g3v0097879, Lj0g3v0097889, Lj0g3v0097909, Lj0g3v0097969, Lj0g3v0097999, Lj0g3v0098019, Lj0g3v0098059, Lj0g3v0098069, Lj0g3v0098089, Lj0g3v0098149, Lj0g3v0098199, Lj0g3v0098239, Lj0g3v0098249, Lj0g3v0098279, Lj0g3v0098289, Lj0g3v0098339, Lj0g3v0098389, Lj0g3v0098429, Lj0g3v0098439,
Lj0g3v0098529, Lj0g3v0098579, Lj0g3v0098589, Lj0g3v0098789, Lj0g3v0098799, Lj0g3v0099019, Lj0g3v0099059, Lj0g3v0099089, Lj0g3v0099099, Lj0g3v0099109, Lj0g3v0099139, Lj0g3v0099149, Lj0g3v0099299, Lj0g3v0099329, Lj0g3v0099389, Lj0g3v0099459, Lj0g3v0099469, Lj0g3v0099479, Lj0g3v0099589, Lj0g3v0099619, Lj0g3v0099679, Lj0g3v0099799, Lj0g3v0099809, Lj0g3v0099829, Lj0g3v0099849,
Lj0g3v0099879, Lj0g3v0099899, Lj0g3v0099909, Lj0g3v0099979, Lj0g3v0100119, Lj0g3v0100269, Lj0g3v0100289, Lj0g3v0100319, Lj0g3v0100529, Lj0g3v0100549, Lj0g3v0100559, Lj0g3v0100569, Lj0g3v0100639, Lj0g3v0100659, Lj0g3v0100669, Lj0g3v0100679, Lj0g3v0100699, Lj0g3v0100719, Lj0g3v0100819, Lj0g3v0100849, Lj0g3v0100899, Lj0g3v0100989, Lj0g3v0101099, Lj0g3v0101109, Lj0g3v0101129,
Lj0g3v0101179, Lj0g3v0101189, Lj0g3v0101209, Lj0g3v0101289, Lj0g3v0101299, Lj0g3v0101409, Lj0g3v0101539, Lj0g3v0101549, Lj0g3v0101569, Lj0g3v0101599, Lj0g3v0101749, Lj0g3v0101769, Lj0g3v0101809, Lj0g3v0101819, Lj0g3v0101839, Lj0g3v0101859, Lj0g3v0101919, Lj0g3v0101949, Lj0g3v0101959, Lj0g3v0101969, Lj0g3v0101979, Lj0g3v0101989, Lj0g3v0102029, Lj0g3v0102049, Lj0g3v0102059,
Lj0g3v0102129, Lj0g3v0102229, Lj0g3v0102299, Lj0g3v0102309, Lj0g3v0102389, Lj0g3v0102459, Lj0g3v0102499, Lj0g3v0102559, Lj0g3v0102579, Lj0g3v0102619, Lj0g3v0102719, Lj0g3v0102739, Lj0g3v0102749, Lj0g3v0102849, Lj0g3v0102869, Lj0g3v0102919, Lj0g3v0102939, Lj0g3v0102999, Lj0g3v0103039, Lj0g3v0103049, Lj0g3v0103169, Lj0g3v0103179, Lj0g3v0103479, Lj0g3v0103669, Lj0g3v0103769,
Lj0g3v0103819, Lj0g3v0103899, Lj0g3v0104039, Lj0g3v0104079, Lj0g3v0104089, Lj0g3v0104149, Lj0g3v0104209, Lj0g3v0104229, Lj0g3v0104279, Lj0g3v0104309, Lj0g3v0104339, Lj0g3v0104379, Lj0g3v0104429, Lj0g3v0104449, Lj0g3v0104479, Lj0g3v0104509, Lj0g3v0104579, Lj0g3v0104589, Lj0g3v0104599, Lj0g3v0104639, Lj0g3v0104679, Lj0g3v0104719, Lj0g3v0104739, Lj0g3v0104799, Lj0g3v0104819,
Lj0g3v0104849, Lj0g3v0104879, Lj0g3v0104919, Lj0g3v0105099, Lj0g3v0105259, Lj0g3v0105289, Lj0g3v0105319, Lj0g3v0105399, Lj0g3v0105409, Lj0g3v0105419, Lj0g3v0105499, Lj0g3v0105559, Lj0g3v0105699, Lj0g3v0105719, Lj0g3v0105849, Lj0g3v0105899, Lj0g3v0105909, Lj0g3v0105949, Lj0g3v0105979, Lj0g3v0106019, Lj0g3v0106139, Lj0g3v0106199, Lj0g3v0106209, Lj0g3v0106259, Lj0g3v0106279,
Lj0g3v0106289, Lj0g3v0106469, Lj0g3v0106569, Lj0g3v0106639, Lj0g3v0106649, Lj0g3v0106659, Lj0g3v0106689, Lj0g3v0106719, Lj0g3v0106739, Lj0g3v0106829, Lj0g3v0106929, Lj0g3v0106939, Lj0g3v0106949, Lj0g3v0107019, Lj0g3v0107029, Lj0g3v0107099, Lj0g3v0107179, Lj0g3v0107189, Lj0g3v0107199, Lj0g3v0107329, Lj0g3v0107339, Lj0g3v0107349, Lj0g3v0107369, Lj0g3v0107389, Lj0g3v0107469,
Lj0g3v0107489, Lj0g3v0107509, Lj0g3v0107529, Lj0g3v0107549, Lj0g3v0107579, Lj0g3v0107659, Lj0g3v0107699, Lj0g3v0107729, Lj0g3v0107739, Lj0g3v0107749, Lj0g3v0107779, Lj0g3v0107819, Lj0g3v0107899, Lj0g3v0107969, Lj0g3v0107989, Lj0g3v0108009, Lj0g3v0108149, Lj0g3v0108199, Lj0g3v0108239, Lj0g3v0108269, Lj0g3v0108289, Lj0g3v0108339, Lj0g3v0108349, Lj0g3v0108369, Lj0g3v0108379,
Lj0g3v0108419, Lj0g3v0108469, Lj0g3v0108619, Lj0g3v0108639, Lj0g3v0108649, Lj0g3v0108709, Lj0g3v0108719, Lj0g3v0108749, Lj0g3v0108759, Lj0g3v0108769, Lj0g3v0108809, Lj0g3v0108819, Lj0g3v0108999, Lj0g3v0109049, Lj0g3v0109119, Lj0g3v0109169, Lj0g3v0109229, Lj0g3v0109269, Lj0g3v0109279, Lj0g3v0109359, Lj0g3v0109399, Lj0g3v0109419, Lj0g3v0109449, Lj0g3v0109519, Lj0g3v0109559,
Lj0g3v0109589, Lj0g3v0109599, Lj0g3v0109609, Lj0g3v0109619, Lj0g3v0109629, Lj0g3v0109639, Lj0g3v0109719, Lj0g3v0109739, Lj0g3v0109779, Lj0g3v0109809, Lj0g3v0109839, Lj0g3v0109849, Lj0g3v0109999, Lj0g3v0110029, Lj0g3v0110059, Lj0g3v0110109, Lj0g3v0110129, Lj0g3v0110139, Lj0g3v0110179, Lj0g3v0110189, Lj0g3v0110199, Lj0g3v0110269, Lj0g3v0110319, Lj0g3v0110379, Lj0g3v0110389,
Lj0g3v0110399, Lj0g3v0110409, Lj0g3v0110449, Lj0g3v0110499, Lj0g3v0110599, Lj0g3v0110649, Lj0g3v0110769, Lj0g3v0110939, Lj0g3v0110969, Lj0g3v0111009, Lj0g3v0111069, Lj0g3v0111349, Lj0g3v0111429, Lj0g3v0111469, Lj0g3v0111489, Lj0g3v0111559, Lj0g3v0111569, Lj0g3v0111639, Lj0g3v0111789, Lj0g3v0111819, Lj0g3v0111899, Lj0g3v0111939, Lj0g3v0112059, Lj0g3v0112079, Lj0g3v0112089,
Lj0g3v0112119, Lj0g3v0112149, Lj0g3v0112219, Lj0g3v0112249, Lj0g3v0112279, Lj0g3v0112289, Lj0g3v0112299, Lj0g3v0112369, Lj0g3v0112589, Lj0g3v0112629, Lj0g3v0112659, Lj0g3v0112689, Lj0g3v0112739, Lj0g3v0112749, Lj0g3v0112809, Lj0g3v0112819, Lj0g3v0112839, Lj0g3v0112849, Lj0g3v0112859, Lj0g3v0112899, Lj0g3v0112919, Lj0g3v0112999, Lj0g3v0113049, Lj0g3v0113059, Lj0g3v0113159,
Lj0g3v0113179, Lj0g3v0113239, Lj0g3v0113249, Lj0g3v0113299, Lj0g3v0113309, Lj0g3v0113339, Lj0g3v0113389, Lj0g3v0113449, Lj0g3v0113459, Lj0g3v0113469, Lj0g3v0113489, Lj0g3v0113509, Lj0g3v0113649, Lj0g3v0113709, Lj0g3v0113829, Lj0g3v0113839, Lj0g3v0114049, Lj0g3v0114189, Lj0g3v0114199, Lj0g3v0114249, Lj0g3v0114289, Lj0g3v0114469, Lj0g3v0114479, Lj0g3v0114529, Lj0g3v0114569,
Lj0g3v0114699, Lj0g3v0114709, Lj0g3v0114719, Lj0g3v0114759, Lj0g3v0114829, Lj0g3v0114879, Lj0g3v0114929, Lj0g3v0114979, Lj0g3v0114989, Lj0g3v0115109, Lj0g3v0115179, Lj0g3v0115199, Lj0g3v0115219, Lj0g3v0115259, Lj0g3v0115339, Lj0g3v0115469, Lj0g3v0115599, Lj0g3v0115639, Lj0g3v0115669, Lj0g3v0115699, Lj0g3v0115729, Lj0g3v0115869, Lj0g3v0115889, Lj0g3v0115929, Lj0g3v0116129,
Lj0g3v0116179, Lj0g3v0116279, Lj0g3v0116299, Lj0g3v0116339, Lj0g3v0116349, Lj0g3v0116369, Lj0g3v0116379, Lj0g3v0116389, Lj0g3v0116409, Lj0g3v0116429, Lj0g3v0116469, Lj0g3v0116479, Lj0g3v0116489, Lj0g3v0116609, Lj0g3v0116619, Lj0g3v0116659, Lj0g3v0116759, Lj0g3v0116769, Lj0g3v0116899, Lj0g3v0116979, Lj0g3v0117109, Lj0g3v0117129, Lj0g3v0117139, Lj0g3v0117149, Lj0g3v0117189,
Lj0g3v0117219, Lj0g3v0117249, Lj0g3v0117289, Lj0g3v0117299, Lj0g3v0117379, Lj0g3v0117429, Lj0g3v0117449, Lj0g3v0117559, Lj0g3v0117599, Lj0g3v0117669, Lj0g3v0117679, Lj0g3v0117759, Lj0g3v0117799, Lj0g3v0117829, Lj0g3v0117929, Lj0g3v0117939, Lj0g3v0117999, Lj0g3v0118059, Lj0g3v0118069, Lj0g3v0118139, Lj0g3v0118149, Lj0g3v0118199, Lj0g3v0118219, Lj0g3v0118229, Lj0g3v0118329

Regulon: Lj1g3v2608040 targets
